UMP biosynthesis via salvage pathway in Litoreibacter janthinus

Class: Pyrimidine metabolism. Proteins placed by automatic annotation (unreviewed entries).

Sub-pathway: UMP from uracil
Step 1 of 1: uracil phosphoribosyltransferase (EC 2.4.2.9). Genes: upp (SAMN04488002_1553, A0A1I6GJ58)
  UMP + diphosphate = 5-phospho-alpha-D-ribose 1-diphosphate + uracil [RHEA:13017]
